Organism: Trifolium pratense
Source: MapMan bin assignment (PLAZA 5.0)

Dihydroflavonol 4-reductase (1):
TPR.G20181

Anthocyanidin synthase (1):
TPR.G19583

Anthocyanidin reductase (1):
TPR.G13929

Leucoanthocyanidin reductase (1):
TPR.G18698

MapMan bin: Secondary metabolism > phenolics > flavonoid biosynthesis > anthocyanidins
Identifier: 9.2.2.10
Parent bin: Secondary metabolism > phenolics > flavonoid biosynthesis
Child terms with annotated genes: Secondary metabolism > phenolics > flavonoid biosynthesis > anthocyanidins > dihydroflavonol 4-reductase (1); Secondary metabolism > phenolics > flavonoid biosynthesis > anthocyanidins > anthocyanidin synthase (1); Secondary metabolism > phenolics > flavonoid biosynthesis > anthocyanidins > anthocyanidin reductase (1); Secondary metabolism > phenolics > flavonoid biosynthesis > anthocyanidins > leucoanthocyanidin reductase (1)
